Organism: Micromonospora pallida. Proteins placed by automatic annotation (unreviewed entries).

Other members. Genes: GA0074692_3512 (A0A1C6SUH0)

Pathway: acetoin degradation (ketone degradation) in Micromonospora pallida.
